# Glycerolipid metabolism - Ceratina calcarata (carpenter bee)
KEGG pathway ccal00561
Organism: Ceratina calcarata (carpenter bee) (Eukaryotes > Animals > Insects > Hymenoptera)
Projected from a reference pathway through KEGG orthologs, so not all of it need apply to this organism.
Class: Metabolism > Lipid metabolism

Triacylglycerol biosynthesis (module M00089, complete in this genome)
(1) sn-Glycerol 3-phosphate => 1-Acyl-sn-glycerol 3-phosphate. sn-Glycerol 3-phosphate + Acyl-CoA <=> 1-Acyl-sn-glycerol 3-phosphate + CoA (R00851, EC 2.3.1.15). Catalysed by glycerol-3-phosphate O-acyltransferase 1/2: mino (108630875); glycerol-3-phosphate O-acyltransferase 3/4: Gpat4 (108630681).
(2) 1-Acyl-sn-glycerol 3-phosphate => Phosphatidate. Phosphatidate + CoA <=> 1-Acyl-sn-glycerol 3-phosphate + Acyl-CoA (R02241, EC 2.3.1.51). Catalysed by lysophosphatidate acyltransferase: Agpat1 (108629274); lysocardiolipin and lysophospholipid acyltransferase: 108623854; lysophospholipid acyltransferase 1/2: oys (108631630); lysophosphatidic acid acyltransferase / lysophosphatidylinositol acyltransferase: 108626726.
(3) Phosphatidate => 1,2-Diacyl-sn-glycerol. Phosphatidate + H2O <=> 1,2-Diacyl-sn-glycerol + Orthophosphate (R02239, EC 3.1.3.4). Catalysed by phospholipid phosphatase: 108623089, wun (108625088); phosphatidate phosphatase LPIN: Lpin (108632078); diacylglycerol diphosphate phosphatase / phosphatidate phosphatase: 108630718.
(4) 1,2-Diacyl-sn-glycerol => Triacylglycerol. Triacylglycerol + CoA <=> 1,2-Diacyl-sn-glycerol + Acyl-CoA (R02251, EC 2.3.1.20). Catalysed by diacylglycerol O-acyltransferase 1: mdy (108630029).

Acylglycerol degradation (module M00098, complete in this genome)
(1) Triacylglycerol => 1,2-Diacyl-sn-glycerol. Triacylglycerol + H2O <=> 1,2-Diacyl-sn-glycerol + Fatty acid (R02250, EC 3.1.1.3). Catalysed by pancreatic triacylglycerol lipase: 108627390, 108630167, 108632732; patatin-like phospholipase domain-containing protein 2: bmm (108629084).
(2) 1,2-Diacyl-sn-glycerol => 1-Acylglycerol. 1,2-Diacyl-sn-glycerol + H2O <=> 1-Acylglycerol + Fatty acid (R02687, EC 3.1.1.3). Catalysed by pancreatic triacylglycerol lipase: 108627390, 108630167, 108632732; patatin-like phospholipase domain-containing protein 2: bmm.
(3) 1-Acylglycerol => Glycerol. 1-Acylglycerol + H2O <=> Glycerol + Fatty acid (R01351, EC 3.1.1.23). Catalysed by abhydrolase domain-containing protein 16A: 108633015.

Further reactions
* Glycerol => sn-Glycerol 3-phosphate. ATP + Glycerol <=> ADP + sn-Glycerol 3-phosphate (R00847, EC 2.7.1.30). Catalysed by glycerol kinase: 108621917, Gk1 (108625336), 108629842.
* 1-Acylglycerol => 1-Acyl-sn-glycerol 3-phosphate. ATP + 1-Acylglycerol <=> ADP + 1-Acyl-sn-glycerol 3-phosphate (R02757, EC 2.7.1.94). Catalysed by acylglycerol kinase: Mulk (108623722).
* 1-Acylglycerol => 1,2-Diacyl-sn-glycerol. Acyl-CoA + 1-Acylglycerol <=> CoA + 1,2-Diacyl-sn-glycerol (R03755, EC 2.3.1.22). Catalysed by 2-acylglycerol O-acyltransferase 1: 108630153.
* 1,2-Diacyl-sn-glycerol => Phosphatidate. ATP + 1,2-Diacyl-sn-glycerol <=> ADP + Phosphatidate (R02240, EC 2.7.1.107). Catalysed by diacylglycerol kinase (ATP): 108626077, 108628200, Dgk (108630359), rdgA (108631589), Dgkepsilon (108632851).
* 1-Acylglycerol => 1,2-Diacyl-sn-glycerol. 2,3-Dehydroacyl-CoA + 1-Acylglycerol <=> CoA + 1,2-Diacyl-sn-glycerol (R03756, EC 2.3.1.22). Catalysed by 2-acylglycerol O-acyltransferase 1: 108630153.
* Glycerone => Glycerone phosphate. ATP + Glycerone <=> ADP + Glycerone phosphate (R01011, EC 2.7.1.29). Catalysed by triose/dihydroxyacetone kinase / FAD-AMP lyase (cyclizing): 108626944.
* Glycerol <=> D-Glyceraldehyde. Glycerol + NAD+ <=> D-Glyceraldehyde + NADH + H+ (R01036, EC 1.1.1.21). Catalysed by aldehyde reductase: 108630643, 108630683, 108630684.
* D-Glyceraldehyde <=> D-Glycerate. D-Glyceraldehyde + NAD+ + H2O <=> D-Glycerate + NADH + H+ (R01752, EC 1.2.1.3). Catalysed by aldehyde dehydrogenase (NAD+): 108627138, Aldh (108629258); aldehyde dehydrogenase family 7 member A1: Aldh7A1 (108627760).
* D-Glycerate => 2-Phospho-D-glycerate. D-Glycerate + ATP <=> 2-Phospho-D-glycerate + ADP (R08572, EC 2.7.1.165). Catalysed by glycerate 2-kinase: 108623899, 108629425.
* Glycerol <=> D-Glyceraldehyde. Glycerol + NADP+ <=> D-Glyceraldehyde + NADPH + H+ (R01041, EC 1.1.1.2, 1.1.1.21). Catalysed by alcohol dehydrogenase (NADP+): 108628373, 108631884; aldehyde reductase: 108630643, 108630683, 108630684.

Modules complete in this genome
* Acylglycerol degradation (M00098)
* Triacylglycerol biosynthesis (M00089)
